MapMan bin: RNA processing > organelle machinery > RNA modification > C-to-U RNA editing > PPR-type RNA editing factor activities > RNA editing factor (YS1)
Species: Cardamine hirsuta
Database: MapMan bin assignment (PLAZA 5.0)
Identifier: 16.11.3.3.4.40
Parent bin: RNA processing > organelle machinery > RNA modification > C-to-U RNA editing > PPR-type RNA editing factor activities

Genes assigned to this bin (1):
- CARHR098570
